Organism: Sphaerobacter thermophilus DSM 20745, genome GCF_000024985.1 (Other_Bacteria); 9 of 16 orthologous groups of one pathway present.

- RsmA, 16S rRNA A1518 and A1519 N6-dimethyltransferase RsmA/KsgA/DIM1 (COG0030; EC 2.1.1.182): STHE_RS04180 (WP_012871321.1, 293 aa)
  adenosine(1518)/adenosine(1519) in 16S rRNA + 4 S-adenosyl-L-methionine = N(6)-dimethyladenosine(1518)/N(6)-dimethyladenosine(1519) in 16S rRNA + 4 S-adenosyl-L-homocysteine + 4 H(+)
- RsmD, 16S rRNA G966 N2-methylase RsmD (COG0742; EC 2.1.1.171): STHE_RS09530 (WP_012872365.1, 194 aa)
  guanosine(966) in 16S rRNA + S-adenosyl-L-methionine = N(2)-methylguanosine(966) in 16S rRNA + S-adenosyl-L-homocysteine + H(+)
- RsmE, 16S rRNA U1498 N3-methylase RsmE (COG1385; EC 2.1.1.193): STHE_RS08550 (WP_012872170.1, 249 aa)
  uridine(1498) in 16S rRNA + S-adenosyl-L-methionine = N(3)-methyluridine(1498) in 16S rRNA + S-adenosyl-L-homocysteine + H(+)
- RsmG, 16S rRNA G527 N7-methylase RsmG (COG0357; EC 2.1.1.170): STHE_RS09420 (WP_012872343.1, 243 aa)
  guanosine(527) in 16S rRNA + S-adenosyl-L-methionine = N(7)-methylguanosine(527) in 16S rRNA + S-adenosyl-L-homocysteine
- RmsH, 16S rRNA C1402 N4-methylase RsmH (COG0275; EC 2.1.1.199): STHE_RS10075 (WP_012872474.1, 326 aa)
  cytidine(1402) in 16S rRNA + S-adenosyl-L-methionine = N(4)-methylcytidine(1402) in 16S rRNA + S-adenosyl-L-homocysteine + H(+)
- RsmI, 16S rRNA C1402 (ribose-2'-O) methylase RsmI (COG0313; EC 2.1.1.198): STHE_RS09755 (WP_012872410.1, 285 aa)
  cytidine(1402) in 16S rRNA + S-adenosyl-L-methionine = 2'-O-methylcytidine(1402) in 16S rRNA + S-adenosyl-L-homocysteine + H(+)
- RimM, 16S rRNA maturation factor RimM (COG0806): STHE_RS09440 (WP_012872347.1, 178 aa)
- RsuA, 16S rRNA U516 or 23S rRNA U2605 pseudouridylate synthase RsuA (COG1187; EC 5.4.99.19): STHE_RS02145 (WP_012870922.1, 337 aa)
  uridine(516) in 16S rRNA = pseudouridine(516) in 16S rRNA
- YbeY, 16S rRNA maturation RNase YbeY (COG0319): STHE_RS04455 (WP_012871373.1, 153 aa)
Not found in this genome: RsmB (COG0144), RsmC (COG2813), IMP4 (COG2136), Nop10 (COG2260), Tsr3 (COG2042), GAR1 (COG3277), RlmE (COG0293)

Pathway or system: 16S rRNA modification.
